Organism: Aquibium carbonis. Proteins placed by automatic annotation (unreviewed entries).

Sub-pathway: sn-glycerol 3-phosphate from glycerol
Step 1 of 1: glycerol kinase (EC 2.7.1.30). Genes: glpK (EJC49_09370, A0A3S0A9G8)
  glycerol + ATP = sn-glycerol 3-phosphate + ADP + H(+) [RHEA:21644]

Pathway: glycerol degradation via glycerol kinase pathway (polyol metabolism) in Aquibium carbonis.
